PpGpp biosynthesis in Providencia alcalifaciens DSM 30120

Class: Purine metabolism. Proteins placed by automatic annotation (unreviewed entries).

Sub-pathway: ppGpp from GDP
Step 1 of 1: guanosine-3',5'-bis(diphosphate) 3'-diphosphatase (EC 3.1.7.2). Genes: PROVALCAL_02664 (B6XH26)
  guanosine 3',5'-bis(diphosphate) + H2O = GDP + diphosphate + H(+) [RHEA:14253]

Sub-pathway: ppGpp from GTP
Step 2 of 2: guanosine-5'-triphosphate,3'-diphosphate diphosphatase (EC 3.6.1.40). Genes: gppA (PROVALCAL_01260, B6XD38)
  guanosine 3'-diphosphate 5'-triphosphate + H2O = guanosine 3',5'-bis(diphosphate) + phosphate + H(+) [RHEA:13073]
